Regulon: Bostr.18473s0221 targets (part 1 of 2)
Species: Boechera stricta
Database: PlantRegMap
Method: promoter scan with the factor's binding motif, no further support

Genes with the motif in their promoter (1918):
Bostr.0124s0004, Bostr.0124s0031, Bostr.0124s0042, Bostr.0124s0048, Bostr.0124s0094, Bostr.0124s0100, Bostr.0124s0114, Bostr.0124s0131, Bostr.0124s0147, Bostr.0124s0150, Bostr.0124s0158, Bostr.0124s0188, Bostr.0124s0192, Bostr.0124s0194, Bostr.0556s0039, Bostr.0556s0052, Bostr.0556s0071, Bostr.0556s0109, Bostr.0556s0112, Bostr.0556s0115, Bostr.0556s0121, Bostr.0556s0131, Bostr.0556s0163, Bostr.0556s0165, Bostr.0556s0171,
Bostr.0556s0194, Bostr.0556s0225, Bostr.0556s0229, Bostr.0556s0242, Bostr.0556s0268, Bostr.0556s0272, Bostr.0556s0282, Bostr.0556s0306, Bostr.0556s0326, Bostr.0556s0352, Bostr.0556s0374, Bostr.0556s0414, Bostr.0556s0415, Bostr.0556s0471, Bostr.0556s0480, Bostr.0556s0488, Bostr.0556s0522, Bostr.0556s0546, Bostr.0556s0549, Bostr.0556s0550, Bostr.0556s0557, Bostr.0556s0574, Bostr.0556s0587, Bostr.0556s0607, Bostr.0556s0647,
Bostr.0556s0691, Bostr.0556s0694, Bostr.0556s0712, Bostr.0556s0728, Bostr.0556s0737, Bostr.0556s0751, Bostr.0556s0752, Bostr.0556s0796, Bostr.0568s0006, Bostr.0568s0022, Bostr.0568s0067, Bostr.0568s0080, Bostr.0568s0083, Bostr.0568s0088, Bostr.0568s0091, Bostr.0568s0095, Bostr.0568s0097, Bostr.0568s0101, Bostr.0568s0109, Bostr.0568s0112, Bostr.0568s0120, Bostr.0568s0121, Bostr.0568s0124, Bostr.0568s0137, Bostr.0568s0141,
Bostr.0568s0142, Bostr.0568s0148, Bostr.0568s0159, Bostr.0568s0162, Bostr.0568s0173, Bostr.0568s0192, Bostr.0568s0196, Bostr.0568s0208, Bostr.0568s0228, Bostr.0568s0241, Bostr.0568s0257, Bostr.0568s0268, Bostr.0568s0274, Bostr.0568s0276, Bostr.0568s0285, Bostr.0568s0291, Bostr.0568s0306, Bostr.0568s0312, Bostr.0568s0327, Bostr.0568s0347, Bostr.0568s0371, Bostr.0568s0416, Bostr.0568s0417, Bostr.0568s0421, Bostr.0568s0444,
Bostr.0568s0454, Bostr.0568s0473, Bostr.0568s0493, Bostr.0568s0514, Bostr.0568s0523, Bostr.0568s0526, Bostr.0568s0558, Bostr.0568s0560, Bostr.0568s0572, Bostr.0597s0008, Bostr.0597s0046, Bostr.0597s0061, Bostr.0597s0062, Bostr.0597s0063, Bostr.0597s0073, Bostr.0597s0087, Bostr.0597s0092, Bostr.0597s0094, Bostr.0597s0095, Bostr.0597s0146, Bostr.0597s0147, Bostr.0597s0152, Bostr.0597s0168, Bostr.0597s0190, Bostr.0597s0203,
Bostr.0597s0205, Bostr.0697s0023, Bostr.0697s0024, Bostr.0697s0040, Bostr.0697s0041, Bostr.0697s0042, Bostr.0697s0064, Bostr.0697s0066, Bostr.0697s0068, Bostr.0697s0081, Bostr.0697s0096, Bostr.0697s0113, Bostr.0697s0114, Bostr.0697s0118, Bostr.0697s0139, Bostr.10040s0020, Bostr.10040s0061, Bostr.10040s0115, Bostr.10040s0122, Bostr.10040s0123, Bostr.10040s0142, Bostr.10040s0147, Bostr.10040s0150, Bostr.10040s0187, Bostr.10040s0201,
Bostr.10040s0224, Bostr.10040s0249, Bostr.10040s0281, Bostr.10040s0290, Bostr.10040s0303, Bostr.10058s0019, Bostr.10058s0020, Bostr.10058s0036, Bostr.10058s0049, Bostr.10064s0034, Bostr.10064s0052, Bostr.10064s0062, Bostr.10064s0075, Bostr.10089s0016, Bostr.10089s0034, Bostr.10199s0021, Bostr.10199s0027, Bostr.10199s0034, Bostr.10199s0069, Bostr.10199s0081, Bostr.10199s0085, Bostr.10199s0114, Bostr.10199s0117, Bostr.10199s0131, Bostr.10199s0162,
Bostr.10273s0013, Bostr.10273s0022, Bostr.10273s0027, Bostr.10273s0063, Bostr.10273s0068, Bostr.10273s0070, Bostr.10273s0074, Bostr.10273s0085, Bostr.10273s0090, Bostr.10273s0106, Bostr.10273s0108, Bostr.10273s0112, Bostr.10273s0113, Bostr.10273s0117, Bostr.10273s0158, Bostr.10273s0165, Bostr.10273s0168, Bostr.10273s0169, Bostr.10273s0171, Bostr.10273s0190, Bostr.10273s0216, Bostr.10273s0243, Bostr.10273s0247, Bostr.10273s0261, Bostr.10273s0273,
Bostr.10273s0284, Bostr.10273s0289, Bostr.10273s0296, Bostr.10273s0349, Bostr.10273s0376, Bostr.10273s0394, Bostr.10273s0395, Bostr.10273s0397, Bostr.10273s0405, Bostr.10273s0411, Bostr.10273s0433, Bostr.10273s0442, Bostr.10273s0445, Bostr.10273s0446, Bostr.10273s0456, Bostr.10273s0488, Bostr.1040s0003, Bostr.1040s0019, Bostr.1040s0023, Bostr.1040s0024, Bostr.1040s0028, Bostr.1040s0039, Bostr.1040s0048, Bostr.1040s0052, Bostr.1040s0054,
Bostr.1040s0068, Bostr.1040s0073, Bostr.1040s0075, Bostr.10689s0001, Bostr.10689s0027, Bostr.10689s0042, Bostr.10689s0043, Bostr.10689s0046, Bostr.10689s0075, Bostr.10689s0100, Bostr.10689s0101, Bostr.10689s0107, Bostr.10689s0122, Bostr.10689s0128, Bostr.11214s0001, Bostr.11352s0001, Bostr.11366s0001, Bostr.11568s0022, Bostr.11568s0049, Bostr.11568s0052, Bostr.11774s0002, Bostr.11774s0004, Bostr.11793s0007, Bostr.11793s0039, Bostr.11793s0041,
Bostr.11793s0085, Bostr.11793s0092, Bostr.11793s0097, Bostr.11793s0099, Bostr.11793s0106, Bostr.11793s0108, Bostr.11903s0007, Bostr.12290s0003, Bostr.12302s0005, Bostr.12302s0007, Bostr.12302s0013, Bostr.12302s0025, Bostr.12302s0047, Bostr.12302s0050, Bostr.12302s0090, Bostr.12302s0092, Bostr.12302s0108, Bostr.12302s0110, Bostr.12302s0127, Bostr.12302s0130, Bostr.12302s0143, Bostr.12302s0149, Bostr.12302s0159, Bostr.12433s0001, Bostr.12550s0002,
Bostr.12645s0027, Bostr.12645s0037, Bostr.12645s0041, Bostr.12659s0063, Bostr.12659s0064, Bostr.12659s0067, Bostr.12659s0095, Bostr.12659s0096, Bostr.12659s0102, Bostr.12659s0104, Bostr.12659s0118, Bostr.12659s0130, Bostr.12659s0152, Bostr.12659s0173, Bostr.12659s0197, Bostr.12659s0226, Bostr.12659s0235, Bostr.12659s0244, Bostr.12659s0257, Bostr.12659s0268, Bostr.12659s0281, Bostr.12659s0295, Bostr.12659s0320, Bostr.12659s0344, Bostr.12659s0345,
Bostr.12659s0352, Bostr.12659s0378, Bostr.12659s0382, Bostr.12659s0398, Bostr.12659s0401, Bostr.12659s0403, Bostr.12659s0404, Bostr.12659s0405, Bostr.12659s0416, Bostr.12659s0420, Bostr.12722s0008, Bostr.13083s0022, Bostr.13083s0029, Bostr.13083s0040, Bostr.13083s0051, Bostr.13083s0064, Bostr.13083s0065, Bostr.13129s0003, Bostr.13129s0037, Bostr.13129s0039, Bostr.13129s0049, Bostr.13129s0055, Bostr.13129s0090, Bostr.13129s0099, Bostr.13129s0120,
Bostr.13129s0122, Bostr.13129s0124, Bostr.13129s0142, Bostr.13129s0143, Bostr.13129s0152, Bostr.13129s0168, Bostr.13129s0189, Bostr.13129s0198, Bostr.13129s0221, Bostr.13129s0222, Bostr.13129s0227, Bostr.13129s0232, Bostr.13129s0236, Bostr.13129s0252, Bostr.13129s0329, Bostr.13129s0331, Bostr.13129s0332, Bostr.13129s0354, Bostr.13129s0373, Bostr.13129s0387, Bostr.13129s0408, Bostr.13129s0409, Bostr.13129s0414, Bostr.13129s0427, Bostr.13129s0447,
Bostr.13129s0448, Bostr.13129s0463, Bostr.13129s0475, Bostr.13129s0485, Bostr.13129s0493, Bostr.13129s0502, Bostr.13129s0504, Bostr.13158s0016, Bostr.13158s0020, Bostr.13158s0027, Bostr.13158s0055, Bostr.13158s0058, Bostr.13158s0078, Bostr.13158s0083, Bostr.13158s0105, Bostr.13158s0108, Bostr.13158s0114, Bostr.13158s0126, Bostr.13158s0127, Bostr.13158s0178, Bostr.13158s0185, Bostr.13158s0193, Bostr.13158s0195, Bostr.13158s0202, Bostr.13158s0204,
Bostr.13158s0208, Bostr.13158s0212, Bostr.13158s0219, Bostr.13158s0248, Bostr.13158s0291, Bostr.13158s0299, Bostr.13158s0304, Bostr.13158s0324, Bostr.13158s0330, Bostr.13158s0334, Bostr.13158s0341, Bostr.13158s0344, Bostr.13158s0346, Bostr.13175s0010, Bostr.13175s0017, Bostr.13175s0055, Bostr.13175s0057, Bostr.13175s0071, Bostr.13175s0079, Bostr.13175s0083, Bostr.13175s0085, Bostr.13208s0015, Bostr.13208s0020, Bostr.13208s0037, Bostr.13208s0044,
Bostr.13404s0001, Bostr.13404s0011, Bostr.13404s0020, Bostr.13404s0024, Bostr.13404s0025, Bostr.13404s0053, Bostr.13671s0040, Bostr.13671s0061, Bostr.13671s0100, Bostr.13671s0103, Bostr.13671s0108, Bostr.13671s0196, Bostr.13671s0197, Bostr.13671s0198, Bostr.13671s0232, Bostr.13671s0236, Bostr.13671s0247, Bostr.13671s0256, Bostr.13671s0264, Bostr.13671s0268, Bostr.13671s0352, Bostr.13671s0370, Bostr.13671s0391, Bostr.13671s0442, Bostr.13671s0443,
Bostr.13671s0455, Bostr.13671s0476, Bostr.13709s0001, Bostr.14419s0010, Bostr.14419s0014, Bostr.14419s0032, Bostr.14419s0039, Bostr.14419s0052, Bostr.14419s0054, Bostr.14419s0061, Bostr.14419s0062, Bostr.14419s0069, Bostr.14419s0070, Bostr.1460s0001, Bostr.1460s0012, Bostr.1460s0020, Bostr.1460s0063, Bostr.1460s0074, Bostr.1460s0140, Bostr.1460s0149, Bostr.1460s0150, Bostr.1460s0152, Bostr.1460s0160, Bostr.1460s0167, Bostr.1460s0192,
Bostr.1460s0205, Bostr.15654s0035, Bostr.15654s0037, Bostr.15654s0047, Bostr.15654s0056, Bostr.15654s0080, Bostr.15654s0086, Bostr.15654s0095, Bostr.15697s0017, Bostr.15697s0018, Bostr.15697s0025, Bostr.15697s0060, Bostr.15697s0064, Bostr.15697s0101, Bostr.15697s0158, Bostr.15697s0196, Bostr.15697s0203, Bostr.15697s0217, Bostr.15697s0220, Bostr.15697s0231, Bostr.15697s0256, Bostr.15697s0260, Bostr.15697s0289, Bostr.15697s0294, Bostr.15697s0295,
Bostr.15697s0304, Bostr.15697s0305, Bostr.15697s0308, Bostr.15697s0312, Bostr.15697s0322, Bostr.15697s0332, Bostr.15697s0337, Bostr.15697s0341, Bostr.15697s0344, Bostr.15697s0369, Bostr.15697s0379, Bostr.15697s0380, Bostr.15697s0383, Bostr.15697s0400, Bostr.15697s0422, Bostr.15697s0442, Bostr.15697s0471, Bostr.15774s0013, Bostr.15774s0025, Bostr.15774s0040, Bostr.15774s0041, Bostr.15774s0053, Bostr.15774s0055, Bostr.15774s0079, Bostr.15774s0091,
Bostr.15774s0099, Bostr.15774s0104, Bostr.15774s0112, Bostr.15774s0133, Bostr.15774s0174, Bostr.15774s0178, Bostr.15774s0195, Bostr.15774s0217, Bostr.15774s0218, Bostr.15774s0220, Bostr.15774s0235, Bostr.15774s0265, Bostr.15774s0266, Bostr.15774s0297, Bostr.15774s0323, Bostr.15774s0334, Bostr.15774s0351, Bostr.1601s0004, Bostr.16074s0001, Bostr.16335s0001, Bostr.16335s0006, Bostr.16335s0018, Bostr.16335s0020, Bostr.16335s0030, Bostr.16335s0041,
Bostr.16335s0043, Bostr.16335s0054, Bostr.17016s0008, Bostr.17016s0012, Bostr.17016s0014, Bostr.1774s0020, Bostr.1774s0031, Bostr.18351s0006, Bostr.18351s0012, Bostr.18351s0044, Bostr.18351s0047, Bostr.18351s0063, Bostr.18351s0091, Bostr.18351s0122, Bostr.18351s0124, Bostr.18351s0132, Bostr.18351s0134, Bostr.18351s0148, Bostr.18351s0163, Bostr.18351s0178, Bostr.18351s0187, Bostr.18351s0210, Bostr.18351s0233, Bostr.18351s0238, Bostr.18351s0251,
Bostr.18351s0252, Bostr.18351s0255, Bostr.18351s0256, Bostr.18351s0271, Bostr.18351s0289, Bostr.18351s0301, Bostr.18351s0307, Bostr.18351s0330, Bostr.18351s0373, Bostr.18351s0374, Bostr.18351s0405, Bostr.18362s0001, Bostr.18473s0009, Bostr.18473s0013, Bostr.18473s0016, Bostr.18473s0045, Bostr.18473s0074, Bostr.18473s0076, Bostr.18473s0088, Bostr.18473s0106, Bostr.18473s0117, Bostr.18473s0118, Bostr.18473s0128, Bostr.18473s0131, Bostr.18473s0134,
Bostr.18473s0148, Bostr.18473s0188, Bostr.18473s0216, Bostr.18473s0233, Bostr.18473s0247, Bostr.18473s0248, Bostr.18473s0269, Bostr.18473s0279, Bostr.18473s0283, Bostr.18473s0301, Bostr.18473s0379, Bostr.18473s0382, Bostr.18473s0386, Bostr.18473s0390, Bostr.18473s0396, Bostr.19001s0001, Bostr.19046s0020, Bostr.19046s0036, Bostr.19046s0055, Bostr.19424s0001, Bostr.19424s0010, Bostr.19424s0013, Bostr.19424s0064, Bostr.19424s0093, Bostr.19424s0107,
Bostr.19424s0132, Bostr.19424s0139, Bostr.19424s0190, Bostr.19424s0207, Bostr.19424s0228, Bostr.19424s0236, Bostr.19424s0256, Bostr.19424s0258, Bostr.19424s0282, Bostr.19424s0291, Bostr.19424s0310, Bostr.19424s0311, Bostr.19424s0322, Bostr.19424s0328, Bostr.19424s0344, Bostr.19424s0351, Bostr.19424s0362, Bostr.19424s0363, Bostr.19424s0365, Bostr.19424s0375, Bostr.19424s0381, Bostr.19424s0383, Bostr.19424s0407, Bostr.19424s0413, Bostr.19424s0462,
Bostr.19424s0486, Bostr.19424s0533, Bostr.19424s0540, Bostr.19424s0541, Bostr.19424s0548, Bostr.19424s0549, Bostr.19424s0559, Bostr.19424s0564, Bostr.19424s0576, Bostr.19424s0588, Bostr.19424s0604, Bostr.19424s0626, Bostr.19424s0666, Bostr.19424s0722, Bostr.19424s0725, Bostr.19424s0735, Bostr.19424s0764, Bostr.19424s0800, Bostr.19424s0801, Bostr.19424s0803, Bostr.19424s0808, Bostr.19424s0832, Bostr.19424s0848, Bostr.19424s0886, Bostr.19424s0895,
Bostr.19424s0915, Bostr.19424s0920, Bostr.19424s0926, Bostr.19424s0940, Bostr.19424s0963, Bostr.19424s0964, Bostr.19424s0990, Bostr.19424s0991, Bostr.19424s0993, Bostr.19424s0996, Bostr.19424s1009, Bostr.19424s1038, Bostr.19424s1054, Bostr.19424s1069, Bostr.19424s1072, Bostr.19424s1074, Bostr.19424s1075, Bostr.19424s1082, Bostr.19424s1120, Bostr.19424s1122, Bostr.19424s1125, Bostr.19427s0006, Bostr.19427s0026, Bostr.19427s0057, Bostr.20055s0008,
Bostr.20055s0037, Bostr.20055s0044, Bostr.20055s0048, Bostr.20055s0052, Bostr.20055s0053, Bostr.20055s0074, Bostr.20055s0084, Bostr.20129s0009, Bostr.20129s0051, Bostr.20129s0069, Bostr.20129s0070, Bostr.20129s0081, Bostr.20129s0094, Bostr.20129s0095, Bostr.20129s0100, Bostr.20129s0106, Bostr.20129s0120, Bostr.20129s0121, Bostr.20129s0126, Bostr.20129s0127, Bostr.20129s0129, Bostr.20129s0152, Bostr.20129s0153, Bostr.20129s0166, Bostr.20129s0169,
Bostr.20129s0173, Bostr.20129s0181, Bostr.20129s0193, Bostr.20129s0195, Bostr.20129s0196, Bostr.20129s0203, Bostr.20129s0204, Bostr.20129s0208, Bostr.20129s0215, Bostr.20129s0226, Bostr.20129s0230, Bostr.20129s0237, Bostr.20129s0241, Bostr.20129s0273, Bostr.20129s0277, Bostr.20129s0304, Bostr.20129s0318, Bostr.20129s0328, Bostr.20129s0345, Bostr.20129s0356, Bostr.20129s0357, Bostr.20129s0362, Bostr.20129s0372, Bostr.20129s0382, Bostr.20129s0385,
Bostr.20129s0402, Bostr.20129s0410, Bostr.20129s0425, Bostr.20129s0431, Bostr.20129s0454, Bostr.20129s0479, Bostr.20129s0505, Bostr.20129s0506, Bostr.20129s0515, Bostr.20129s0524, Bostr.20129s0525, Bostr.20129s0526, Bostr.20129s0537, Bostr.2021s0013, Bostr.2021s0017, Bostr.2021s0033, Bostr.2021s0039, Bostr.2021s0043, Bostr.2021s0045, Bostr.2021s0057, Bostr.2021s0098, Bostr.2021s0103, Bostr.2021s0117, Bostr.2021s0129, Bostr.20505s0022,
Bostr.20505s0024, Bostr.20505s0044, Bostr.20505s0072, Bostr.20505s0076, Bostr.20505s0098, Bostr.20505s0152, Bostr.20505s0156, Bostr.20505s0177, Bostr.20903s0018, Bostr.20903s0023, Bostr.20903s0024, Bostr.20903s0044, Bostr.20903s0045, Bostr.20903s0049, Bostr.20903s0055, Bostr.20903s0056, Bostr.20903s0081, Bostr.20903s0092, Bostr.20903s0117, Bostr.20903s0124, Bostr.20903s0141, Bostr.20903s0152, Bostr.20903s0157, Bostr.20903s0174, Bostr.20903s0182,
Bostr.20903s0188, Bostr.20968s0003, Bostr.2128s0007, Bostr.2128s0047, Bostr.2128s0064, Bostr.2128s0072, Bostr.2128s0084, Bostr.2128s0088, Bostr.2128s0092, Bostr.2128s0103, Bostr.2128s0115, Bostr.2128s0120, Bostr.2128s0125, Bostr.2128s0130, Bostr.2128s0133, Bostr.2128s0135, Bostr.2128s0137, Bostr.2128s0145, Bostr.2128s0168, Bostr.2128s0172, Bostr.21554s0003, Bostr.21554s0013, Bostr.21554s0015, Bostr.21942s0008, Bostr.21942s0016,
Bostr.2199s0003, Bostr.2199s0013, Bostr.2199s0027, Bostr.2199s0034, Bostr.2199s0036, Bostr.22157s0020, Bostr.22157s0027, Bostr.22157s0041, Bostr.22157s0112, Bostr.22157s0129, Bostr.22157s0134, Bostr.22252s0022, Bostr.22252s0023, Bostr.22252s0037, Bostr.22252s0066, Bostr.22252s0078, Bostr.22252s0082, Bostr.22252s0085, Bostr.22252s0086, Bostr.22252s0097, Bostr.22252s0116, Bostr.22252s0123, Bostr.22252s0136, Bostr.22252s0138, Bostr.22252s0154,
Bostr.22252s0159, Bostr.22252s0160, Bostr.22252s0183, Bostr.22252s0215, Bostr.22252s0231, Bostr.22252s0242, Bostr.22252s0259, Bostr.22252s0282, Bostr.22252s0287, Bostr.22252s0322, Bostr.22252s0327, Bostr.22252s0328, Bostr.22252s0329, Bostr.22252s0336, Bostr.22252s0337, Bostr.22252s0338, Bostr.22252s0339, Bostr.22252s0348, Bostr.22252s0361, Bostr.22252s0367, Bostr.22252s0374, Bostr.22252s0376, Bostr.22252s0380, Bostr.22252s0381, Bostr.22495s0001,
Bostr.22495s0007, Bostr.23204s0001, Bostr.23515s0001, Bostr.23794s0026, Bostr.23794s0036, Bostr.23794s0042, Bostr.23794s0047, Bostr.23794s0048, Bostr.23794s0081, Bostr.23794s0083, Bostr.23794s0125, Bostr.23794s0135, Bostr.23794s0164, Bostr.23794s0171, Bostr.23794s0204, Bostr.23794s0223, Bostr.23794s0234, Bostr.23794s0250, Bostr.23794s0279, Bostr.23794s0286, Bostr.23794s0287, Bostr.23794s0310, Bostr.23794s0314, Bostr.23794s0317, Bostr.23794s0379,
Bostr.23794s0383, Bostr.23794s0399, Bostr.23794s0408, Bostr.23794s0409, Bostr.23794s0422, Bostr.23794s0432, Bostr.23794s0436, Bostr.23794s0438, Bostr.23794s0462, Bostr.23794s0472, Bostr.23794s0483, Bostr.23794s0486, Bostr.23794s0487, Bostr.23794s0488, Bostr.23794s0496, Bostr.23794s0498, Bostr.23794s0508, Bostr.23794s0529, Bostr.23794s0545, Bostr.23794s0551, Bostr.23794s0600, Bostr.23794s0625, Bostr.23794s0635, Bostr.23794s0641, Bostr.23794s0642,
Bostr.23794s0658, Bostr.23794s0666, Bostr.23794s0692, Bostr.23794s0693, Bostr.23794s0738, Bostr.23794s0740, Bostr.23794s0777, Bostr.23794s0801, Bostr.23794s0805, Bostr.23794s0814, Bostr.23794s0820, Bostr.23794s0832, Bostr.23794s0833, Bostr.2392s0019, Bostr.2392s0021, Bostr.2392s0035, Bostr.2392s0038, Bostr.2392s0053, Bostr.2392s0066, Bostr.23997s0001, Bostr.23997s0018, Bostr.24340s0004, Bostr.24340s0009, Bostr.24340s0019, Bostr.24399s0006,
Bostr.24399s0007, Bostr.24399s0035, Bostr.24399s0046, Bostr.24399s0057, Bostr.24399s0077, Bostr.24513s0007, Bostr.24513s0035, Bostr.24513s0045, Bostr.24513s0053, Bostr.24513s0078, Bostr.24513s0080, Bostr.24513s0095, Bostr.24513s0118, Bostr.24513s0120, Bostr.24513s0136, Bostr.24513s0141, Bostr.24513s0147, Bostr.24513s0157, Bostr.24513s0161, Bostr.24513s0162, Bostr.24513s0168, Bostr.24513s0176, Bostr.24513s0177, Bostr.24513s0182, Bostr.24513s0184,
Bostr.24513s0186, Bostr.24513s0191, Bostr.24513s0200, Bostr.24513s0207, Bostr.24513s0224, Bostr.25219s0022, Bostr.25219s0039, Bostr.25219s0046, Bostr.25219s0047, Bostr.25219s0051, Bostr.25219s0076, Bostr.25219s0078, Bostr.25219s0087, Bostr.25219s0088, Bostr.25219s0089, Bostr.25219s0090, Bostr.25219s0092, Bostr.25219s0103, Bostr.25219s0130, Bostr.25219s0146, Bostr.25219s0147, Bostr.25219s0230, Bostr.25219s0232, Bostr.25219s0258, Bostr.25219s0269
